A KEGG organism pathway
Organism: Myxococcus landrumensis (Prokaryotes > Bacteria > Myxococcota > Myxococcus)
Projected from a reference pathway through KEGG orthologs, so not all of it need apply to this organism.
Only part of this genome's gene assignments is listed here.

[Reaction sequence 1 (genes listed for only part of it)]
(1) UDP => dUDP. Reaction R02018.
(2) dUDP <=> dUTP. ATP + dUDP <=> ADP + dUTP (R02331, EC 2.7.4.6). Catalysed by nucleoside-diphosphate kinase: ndk (JY572_04645).
(3) dUTP => dUMP. dUTP + H2O <=> dUMP + Diphosphate (R02100, EC 3.6.1.23). Catalysed by dUTP diphosphatase: dut (JY572_14860).
(4) dUMP => dTMP. Reaction R02101 or R06613.
(5) dTMP => dTDP. ATP + dTMP <=> ADP + dTDP (R02094, EC 2.7.4.9). Catalysed by dTMP kinase: tmk (JY572_04140), tmk (JY572_11570).
(6) dTDP <=> dTTP. ATP + dTDP <=> ADP + dTTP (R02093, EC 2.7.4.6). Catalysed by nucleoside-diphosphate kinase: ndk.

[Reaction sequence 2 (genes listed for only part of it)]
(1) UMP <=> UDP. Reaction R00158.
(2) UDP <=> UTP. ATP + UDP <=> ADP + UTP (R00156, EC 2.7.4.6). Catalysed by nucleoside-diphosphate kinase: ndk.
(3) UTP => CTP. ATP + UTP + Ammonia <=> ADP + Orthophosphate + CTP (R00571, EC 6.3.4.2). Catalysed by CTP synthase: JY572_20840. Alternatively: ATP + UTP + L-Glutamine + H2O <=> ADP + Orthophosphate + CTP + L-Glutamate (R00573, EC 6.3.4.2). Catalysed by CTP synthase: JY572_20840.
(4) CTP <=> CDP. ATP + CDP <=> ADP + CTP (R00570, EC 2.7.4.6). Catalysed by nucleoside-diphosphate kinase: ndk.

[Further reactions]
* L-Glutamine => Carbamoyl phosphate. 2 ATP + L-Glutamine + HCO3- + H2O <=> 2 ADP + Orthophosphate + L-Glutamate + Carbamoyl phosphate (R00575, EC 6.3.5.5). Catalysed by carbamoyl-phosphate synthase large subunit: carB (JY572_04010); carbamoyl-phosphate synthase small subunit: carA (JY572_04485).
* Orotate + 5-Phospho-alpha-D-ribose 1-diphosphate <=> Orotidine 5'-phosphate. Orotidine 5'-phosphate + Diphosphate <=> Orotate + 5-Phospho-alpha-D-ribose 1-diphosphate (R01870, EC 2.4.2.10). Catalysed by orotate phosphoribosyltransferase: pyrE (JY572_01210).
* Orotidine 5'-phosphate => UMP. Orotidine 5'-phosphate <=> UMP + CO2 (R00965, EC 4.1.1.23). Catalysed by orotidine-5'-phosphate decarboxylase: pyrF (JY572_34350).
* 3-Oxopropanoate => 3-Hydroxypropanoate. 3-Hydroxypropanoate + NADP+ <=> 3-Oxopropanoate + NADPH + H+ (R09289, EC 1.1.1.-). Catalysed by 3-hydroxy acid dehydrogenase / malonic semialdehyde reductase: JY572_29995.
* UMP => Uridine. UMP + H2O <=> Uridine + Orthophosphate (R00963, EC 3.1.3.5). Catalysed by 5'/3'-nucleotidase: surE (JY572_02020).
* Uridine => UMP. ATP + Uridine <=> ADP + UMP (R00964, EC 2.7.1.48). Catalysed by uridine kinase: udk (JY572_07660).
* Uridine => UMP. UTP + Uridine <=> UDP + UMP (R00967). Catalysed by uridine kinase: udk.
* Uridine => UMP. GTP + Uridine <=> GDP + UMP (R00968, EC 2.7.1.48). Catalysed by uridine kinase: udk.
* Uridine => UMP. ITP + Uridine <=> IDP + UMP (R00970). Catalysed by uridine kinase: udk.
* Uridine => UMP. dGTP + Uridine <=> dGDP + UMP (R01880). Catalysed by uridine kinase: udk.
* Uridine => UMP. dTTP + Uridine <=> dTDP + UMP (R02097). Catalysed by uridine kinase: udk.
* Uridine => UMP. dCTP + Uridine <=> dCDP + UMP (R02327). Catalysed by uridine kinase: udk.
* Uridine => UMP. dUTP + Uridine <=> dUDP + UMP (R02332). Catalysed by uridine kinase: udk.
* dUMP => dUDP. ATP + dUMP <=> ADP + dUDP (R02098, EC 2.7.4.9). Catalysed by dTMP kinase: tmk.
* dUMP => Deoxyuridine. dUMP + H2O <=> Deoxyuridine + Orthophosphate (R02102, EC 3.1.3.5). Catalysed by 5'/3'-nucleotidase: surE.
* dTMP => Thymidine. dTMP + H2O <=> Thymidine + Orthophosphate (R01569, EC 3.1.3.5). Catalysed by 5'/3'-nucleotidase: surE.
* dTTP => dTMP. dTTP + H2O <=> dTMP + Diphosphate (R11323, EC 3.6.1.9, 3.6.1.-). Catalysed by nucleoside triphosphate diphosphatase: mazG (JY572_00635); nucleoside triphosphate pyrophosphatase: maf (JY572_11240).
* UTP => UMP. UTP + H2O <=> UMP + Diphosphate (R00662, EC 3.6.1.9, 3.6.1.-). Catalysed by nucleoside triphosphate diphosphatase: mazG; nucleoside triphosphate pyrophosphatase: maf.
* CTP => CMP. CTP + H2O <=> CMP + Diphosphate (R00515, EC 3.6.1.9, 3.6.1.-). Catalysed by nucleoside triphosphate diphosphatase: mazG; nucleoside triphosphate pyrophosphatase: maf.
* Cytidine => CMP. ATP + Cytidine <=> ADP + CMP (R00513, EC 2.7.1.48). Catalysed by uridine kinase: udk.
* CMP => Cytidine. CMP + H2O <=> Cytidine + Orthophosphate (R00511, EC 3.1.3.5). Catalysed by 5'/3'-nucleotidase: surE.
* Cytidine => CMP. UTP + Cytidine <=> UDP + CMP (R00516). Catalysed by uridine kinase: udk.
* dCDP <=> dCTP. ATP + dCDP <=> ADP + dCTP (R02326, EC 2.7.4.6). Catalysed by nucleoside-diphosphate kinase: ndk.
* dCMP => Deoxycytidine. dCMP + H2O <=> Deoxycytidine + Orthophosphate (R01664, EC 3.1.3.5). Catalysed by 5'/3'-nucleotidase: surE.
* 2'-Deoxy-5-hydroxymethylcytidine-5'-diphosphate => 2'-Deoxy-5-hydroxymethylcytidine-5'-triphosphate. 2'-Deoxy-5-hydroxymethylcytidine-5'-diphosphate + ATP <=> 2'-Deoxy-5-hydroxymethylcytidine-5'-triphosphate + ADP (R00139, EC 2.7.4.6). Catalysed by nucleoside-diphosphate kinase: ndk.
* Deoxycytidine => Deoxyuridine. Deoxycytidine + H2O <=> Deoxyuridine + Ammonia (R02485, EC 3.5.4.5). Catalysed by cytidine deaminase: JY572_35525.
* Cytidine => CMP. GTP + Cytidine <=> GDP + CMP (R00517, EC 2.7.1.48). Catalysed by uridine kinase: udk.
* Cytidine => CMP. dATP + Cytidine <=> dADP + CMP (R01548). Catalysed by uridine kinase: udk.
* Cytidine => Uridine. Cytidine + H2O <=> Uridine + Ammonia (R01878, EC 3.5.4.5). Catalysed by cytidine deaminase: JY572_35525.
* Cytidine => CMP. dGTP + Cytidine <=> dGDP + CMP (R02091). Catalysed by uridine kinase: udk.
* Cytidine => CMP. dCTP + Cytidine <=> dCDP + CMP (R02371). Catalysed by uridine kinase: udk.
* Cytidine => CMP. dUTP + Cytidine <=> dUDP + CMP (R02372). Catalysed by uridine kinase: udk.
* 3'-UMP => Uridine. 3'-UMP + H2O <=> Uridine + Orthophosphate (R01877, EC 3.1.3.6). Catalysed by 5'/3'-nucleotidase: surE.
* 3'-CMP => Cytidine. 3'-CMP + H2O <=> Cytidine + Orthophosphate (R02370, EC 3.1.3.6). Catalysed by 5'/3'-nucleotidase: surE.

This pathway is Pyrimidine metabolism - Myxococcus landrumensis.
KEGG pathway mlan00240
Class: Metabolism > Nucleotide metabolism

[Modules complete in this genome]
* Pyrimidine deoxyribonucleotide biosynthesis, UDP => dTTP (M00938)
